MapMan bin: Protein modification > acetylation
Species: Secale cereale
Database: MapMan bin assignment (PLAZA 5.0)
Identifier: 18.2
Parent bin: Protein modification
Child terms with annotated genes: Protein modification > acetylation > NatA N-terminal acetylase complex (6); Protein modification > acetylation > NatB N-terminal acetylase complex (2); Protein modification > acetylation > NatC N-terminal acetylase complex (3); Protein modification > acetylation > N-terminal acetylase (NatD) (2); Protein modification > acetylation > N-terminal acetylase (NatE) (3); Protein modification > acetylation > N-terminal acetylase (NAA70) (1); Protein modification > acetylation > N-terminal acetylase (NAA60) (3)

Protein modification > acetylation > NatA N-terminal acetylase complex (6):
- GWHGASIY023023
- GWHGASIY015188
- GWHGASIY021951
- GWHGASIY022650
- GWHGASIY011645
- GWHGASIY015189

Protein modification > acetylation > NatB N-terminal acetylase complex (2):
- GWHGASIY002474
- GWHGASIY018211

Protein modification > acetylation > NatC N-terminal acetylase complex (3):
GWHGASIY001649 GWHGASIY033941 GWHGASIY033957

Protein modification > acetylation > N-terminal acetylase (NatD) (2):
- GWHGASIY020168
- GWHGASIY020170

Protein modification > acetylation > N-terminal acetylase (NatE) (3):
GWHGASIY015150 GWHGASIY015151 GWHGASIY015152

Protein modification > acetylation > N-terminal acetylase (NAA70) (1):
GWHGASIY034173

Protein modification > acetylation > N-terminal acetylase (NAA60) (3):
- GWHGASIY025172
- GWHGASIY032841
- GWHGASIY033186
